Gluconeogenesis from L-Malic Acid (PW409027)

Organism: Bacteroides sp. 4_1_36
Category: Metabolic
Propagated by homology from PW000819

Description
Gluconeogenesis from L-malic acid starts from the introduction of L-malic acid into cytoplasm either through a C4 dicarboxylate / orotate:H+ symporter or a dicarboxylate transporter (succinic acid antiporter). L-malic acid is then metabolized through 3 possible ways: NAD driven malate dehydrogenase resulting in oxalacetic acid, NADP driven malate dehydrogenase B resulting pyruvic acid or malate dehydrogenase, NAD-requiring resulting in pyruvic acid. Oxalacetic acid is processed by phosphoenolpyruvate carboxykinase (ATP driven) while pyruvic acid is processed by phosphoenolpyruvate synthetase resulting in phosphoenolpyruvic acid. This compound is dehydrated by enolase resulting in an 2-phosphoglyceric acid which is then isomerized by 2,3-bisphosphoglycerate-independent phosphoglycerate mutase resulting in a 3-phosphoglyceric acid which is phosphorylated by an ATP driven phosphoglycerate kinase resulting in a glyceric acid 1,3-biphosphate. This compound undergoes an NADH driven glyceraldehyde 3-phosphate dehydrogenase reaction resulting in a D-Glyceraldehyde 3-phosphate which is first isomerized into dihydroxyacetone phosphate through an triosephosphate isomerase. D-glyceraldehyde 3-phosphate and Dihydroxyacetone phosphate react through a fructose biphosphate aldolase protein complex resulting in a fructose 1,6-biphosphate. Fructose 1,6-biphosphateis is metabolized by a fructose-1,6-bisphosphatase resulting in a Beta-D-fructofuranose 6-phosphate which is then isomerized into a Beta-D-glucose 6-phosphate through a glucose-6-phosphate isomerase.

Reactions among these elements
1. Dihydroxyacetone phosphate <=> D-Glyceraldehyde 3-phosphate; catalysed by Triosephosphate isomerase, triosephosphate isomerase
2. D-Glyceraldehyde 3-phosphate + NAD => Glyceric acid 1,3-biphosphate + Phosphate + NADH; catalysed by Glyceraldehyde-3-phosphate dehydrogenase
3. Glyceric acid 1,3-biphosphate + Adenosine diphosphate => Adenosine triphosphate + 3-Phosphoglyceric acid; catalysed by phosphoglycerate kinase
4. Glyceric acid 1,3-biphosphate + NADPH + Hydrogen Ion <= D-Glyceraldehyde 3-phosphate + NADP + Phosphate; catalysed by Glyceraldehyde-3-phosphate dehydrogenase
5. Phosphoenolpyruvic acid => Water + 2-Phosphoglyceric acid; catalysed by enolase
6. 2-Phosphoglyceric acid => 3-Phosphoglyceric acid; catalysed by 2,3-bisphosphoglycerate-independent phosphoglycerate mutase

Compounds and other labels in the diagram
2-Phosphoglyceric acid; 3-Phosphoglyceric acid; Citrate; D-Glyceraldehyde 3-phosphate; Dihydroxyacetone phosphate; Fructose 1,6-bisphosphate; Glyceric acid 1,3-biphosphate; L-Malic acid; NAD; NADH; NADP; NADPH; Oxalacetic acid; Phosphate; Phosphoenolpyruvic acid; Pyruvic acid; Succinic acid; β-D-fructofuranose 6-phosphate; β-D-Glucose 6-phosphate